Complex: Predicted complex AKAP8-AKAP8L-MYCBP
Organism: Homo sapiens
Complex Portal accession: CPX-16387

Components:
1. AKAP8 (A-kinase anchor protein 8, UniProt O43823)
2. MYCBP (c-Myc-binding protein, UniProt Q99417)
3. AKAP8L (A-kinase anchor protein 8-like, UniProt Q9ULX6)

hu.MAP: huMAP3_02863.1
Evidence: machine learning method evidence used in automatic assertion (ECO:0008004)